Carbohydrate-active enzymes of one genome, by CAZy family (locus or protein name [GenBank protein]).
Glycoside Hydrolases (GH) in 41 proteins; GlycosylTransferases (GT) in 56 proteins; Carbohydrate Esterases (CE) in 21 proteins; Carbohydrate-Binding Modules (CBM) in 4 proteins

GH2
  SRL2019498_29490 [BGX18223.1]
GH3
  SRL2019498_02490 [BGX15523.1]
  SRL2019498_52970 [BGX20571.1]
GH4
  SRL2019498_43640 [BGX19638.1]
GH5
  SRL2019498_51480 [BGX20422.1]
GH6
  SRL2019498_51810 [BGX20455.1]
GH13
  SRL2019498_40380 (TreS) [BGX19312.1]
  SRL2019498_22140 [BGX17488.1]
  SRL2019498_29990 [BGX18273.1]
  SRL2019498_33120 (TreY) [BGX18586.1]
  SRL2019498_35490 [BGX18823.1]
GH15
  SRL2019498_04560 [BGX15730.1]
  SRL2019498_24230 [BGX17697.1]
GH16
  SRL2019498_07010 [BGX15975.1]
  SRL2019498_33570 [BGX18631.1]
  SRL2019498_15700 [BGX16844.1]
  SRL2019498_03940 [BGX15668.1]
  SRL2019498_20230 [BGX17297.1]
GH33
  SRL2019498_51910 [BGX20465.1]
GH39
  SRL2019498_03970 [BGX15671.1]
  SRL2019498_43460 [BGX19620.1]
GH57
  SRL2019498_39200 [BGX19194.1]
GH63
  SRL2019498_53660 [BGX20640.1]
GH65
  SRL2019498_41800 (Otsb_2) [BGX19454.1]
  SRL2019498_50740 [BGX20348.1]
GH76
  SRL2019498_04890 [BGX15763.1]
GH77
  SRL2019498_31010 (Malq_1) [BGX18375.1]
  SRL2019498_51720 (Malq_2) [BGX20446.1]
GH178
  SRL2019498_50480 [BGX20322.1]
GH183
  SRL2019498_09980 [BGX16272.1]
  SRL2019498_13000 [BGX16574.1]
  SRL2019498_15870 (fragment) [BGX16861.1]
GHnc
  SRL2019498_23550 (fragment) [BGX17629.1]
  SRL2019498_16770 [BGX16951.1]
  SRL2019498_20950 [BGX17369.1]
  SRL2019498_40400 (fragment) [BGX19314.1]
  SRL2019498_20670 [BGX17341.1]
GT1
  SRL2019498_36530 [BGX18927.1]
  SRL2019498_04800 [BGX15754.1]
  SRL2019498_28110 [BGX18085.1]
GT2
  SRL2019498_06980 [BGX15972.1]
  SRL2019498_43480 [BGX19622.1]
  SRL2019498_45520 [BGX19826.1]
  SRL2019498_46890 (MftF) [BGX19963.1]
  SRL2019498_05290 [BGX15803.1]
  SRL2019498_07590 [BGX16033.1]
  SRL2019498_43000 [BGX19574.1]
  SRL2019498_10970 [BGX16371.1]
  SRL2019498_21350 [BGX17409.1]
  SRL2019498_08350 [BGX16109.1]
  SRL2019498_06970 [BGX15971.1]
  SRL2019498_08650 [BGX16139.1]
  SRL2019498_27440 [BGX18018.1]
  SRL2019498_07000 [BGX15974.1]
  SRL2019498_29070 [BGX18181.1]
  SRL2019498_06990 [BGX15973.1]
  SRL2019498_06340 [BGX15908.1]
GT4
  SRL2019498_07990 [BGX16073.1]
  SRL2019498_39210 [BGX19195.1]
  SRL2019498_06920 (MshA) [BGX15966.1]
  SRL2019498_43420 [BGX19616.1]
  SRL2019498_45510 [BGX19825.1]
  SRL2019498_02360 [BGX15510.1]
  SRL2019498_35340 (PimA) [BGX18808.1]
  SRL2019498_20530 (GlgA) [BGX17327.1]
  SRL2019498_43440 [BGX19618.1]
  SRL2019498_50500 [BGX20324.1]
  SRL2019498_26030 (PimB) [BGX17877.1]
  SRL2019498_43330 [BGX19607.1]
  SRL2019498_06300 [BGX15904.1]
  SRL2019498_49490 [BGX20223.1]
  SRL2019498_29760 [BGX18250.1]
GT11
  SRL2019498_43270 (fragment) [BGX19601.1]
GT20
  SRL2019498_12960 [BGX16570.1]
GT25
  SRL2019498_43260 (fragment) [BGX19600.1]
GT28
  SRL2019498_26320 (MurG) [BGX17906.1]
GT35
  SRL2019498_47790 [BGX20053.1]
  SRL2019498_22150 [BGX17489.1]
GT39
  SRL2019498_16440 [BGX16918.1]
GT51
  SRL2019498_10570 (Pona2) [BGX16331.1]
  SRL2019498_53530 [BGX20627.1]
GT53
  SRL2019498_07530 [BGX16027.1]
  SRL2019498_08510 [BGX16125.1]
  SRL2019498_08530 [BGX16127.1]
  SRL2019498_08520 [BGX16126.1]
GT81
  SRL2019498_20490 [BGX17323.1]
GT85
  SRL2019498_08540 [BGX16128.1]
GT87
  SRL2019498_20040 (fragment) [BGX17278.1]
  SRL2019498_26120 [BGX17886.1]
GT89
  SRL2019498_08380 (ZomB) [BGX16112.1]
GT119
  SRL2019498_00440 [BGX15318.1]
  SRL2019498_26310 (FtsW) [BGX17905.1]
GTnc
  SRL2019498_07830 [BGX16057.1]
CE1
  SRL2019498_47830 [BGX20057.1]
  SRL2019498_41190 [BGX19393.1]
  SRL2019498_08400 [BGX16114.1]
  SRL2019498_08390 [BGX16113.1]
  SRL2019498_30010 [BGX18275.1]
  SRL2019498_29100 (Ag85C) [BGX18184.1]
CE4
  SRL2019498_45000 (PuuE) [BGX19774.1]
  SRL2019498_19130 [BGX17187.1]
CE5
  SRL2019498_03190 [BGX15593.1]
  SRL2019498_52120 [BGX20486.1]
  SRL2019498_46080 [BGX19882.1]
  SRL2019498_30500 [BGX18324.1]
  SRL2019498_46070 [BGX19881.1]
  SRL2019498_46090 [BGX19883.1]
  SRL2019498_18050 [BGX17079.1]
  SRL2019498_32210 (Cfp21) [BGX18495.1]
  SRL2019498_00660 (Cut1) [BGX15340.1]
  SRL2019498_51430 [BGX20417.1]
CE9
  SRL2019498_03980 (NagA) [BGX15672.1]
CE14
  SRL2019498_20180 (MshB) [BGX17292.1]
  SRL2019498_19000 (McA) [BGX17174.1]
CBM48+GH13
  SRL2019498_22130 (GlgB) [BGX17487.1]
  SRL2019498_33130 (TreZ) [BGX18587.1]
  SRL2019498_50590 (Glgx_2) [BGX20333.1]
  SRL2019498_33110 (Glgx_1) [BGX18585.1]

Name of this entry: Mycolicibacterium obuense SRL2019-498.